MapMan bin: Cell cycle organisation > mitosis and meiosis > meiotic recombination > DNA strand exchange > HOP2-MND1 presynaptic filament stabilization complex
Species: Digitaria exilis
Database: MapMan bin assignment (PLAZA 5.0)
Identifier: 13.3.5.4.5
Parent bin: Cell cycle organisation > mitosis and meiosis > meiotic recombination > DNA strand exchange
Child terms with annotated genes: Cell cycle organisation > mitosis and meiosis > meiotic recombination > DNA strand exchange > HOP2-MND1 presynaptic filament stabilization complex > component MND1 (2); Cell cycle organisation > mitosis and meiosis > meiotic recombination > DNA strand exchange > HOP2-MND1 presynaptic filament stabilization complex > component HOP2 (2)

Cell cycle organisation > mitosis and meiosis > meiotic recombination > DNA strand exchange > HOP2-MND1 presynaptic filament stabilization complex > component MND1 (2):
Dexi2A01G0013800, Dexi2B01G0012900

Cell cycle organisation > mitosis and meiosis > meiotic recombination > DNA strand exchange > HOP2-MND1 presynaptic filament stabilization complex > component HOP2 (2):
- Dexi9A01G0011580
- Dexi9B01G0016730
